Riboflavin/FAD biosynthesis in Halorhabdus tiamatea SARL4B

Genome GCF_000470655.1 (Euryarchaeota); 8 of 12 orthologous groups present.

- ribA, GTP cyclohydrolase II (COG0807; EC 3.5.4.25): HTIA_RS08145 (WP_008527585.1, 412 aa)
- ArfB, 2-amino-5-formylamino-6-ribosylaminopyrimidin-4-one 5'-monophosphate deformylase (COG1402; EC 3.5.1.102): HTIA_RS09145 (WP_008523648.1, 242 aa), HTIA_RS13095 (WP_008526326.1, 256 aa)
- RibD2, 5-amino-6-(5-phosphoribosylamino)uracil reductase (COG1985; EC 1.1.1.193): HTIA_RS13115 (WP_008526334.1, 220 aa)
- RibB, 3,4-dihydroxy-2-butanone 4-phosphate synthase (COG0108; EC 4.1.99.12): HTIA_RS08145 (WP_008527585.1, 412 aa)
- RibE, 6,7-dimethyl-8-ribityllumazine synthase (COG0054; EC 2.5.1.78): HTIA_RS08150 (WP_008527584.1, 158 aa)
- RibC, Riboflavin synthase (COG0307; EC 2.5.1.9): HTIA_RS08140 (WP_008527586.1, 210 aa)
- RifK, Archaeal riboflavin kinase (COG1339; EC 2.7.1.161): HTIA_RS08205 (WP_008527571.1, 233 aa)
- RibL, FAD synthase (COG0615; EC 2.7.7.2): HTIA_RS03075 (WP_008527922.1, 142 aa)
Not found in this genome: gch3 (COG2429), RibD1 (COG0117), RibCA (COG1731), RibF1 (COG0196)
